Organism: Streptomonospora salina. Proteins placed by automatic annotation (unreviewed entries).

Member: coproporphyrinogen III oxidase (coproporphyrin-forming) (EC 1.3.3.15). Genes: HNR25_005054 (A0A841EDL8)
  coproporphyrinogen III + 3 O2 = coproporphyrin III + 3 H2O2 [RHEA:43436]
Member: coproporphyrin ferrochelatase (EC 4.99.1.9). Genes: cpfC (HNR25_005105, A0A841EE59)
  Fe-coproporphyrin III + 2 H(+) = coproporphyrin III + Fe(2+) [RHEA:49572]

Pathway: protoheme biosynthesis (porphyrin-containing compound metabolism) in Streptomonospora salina.
